AMP biosynthesis via salvage pathway in Nocardia colli

Class: Purine metabolism. Proteins placed by automatic annotation (unreviewed entries).

Sub-pathway: AMP from ADP
Step 1 of 1: adenylate kinase (EC 2.7.4.3). Genes: adk (F3087_23070, A0A5N0EBA0)
  AMP + ATP = 2 ADP [RHEA:12973]

Sub-pathway: AMP from adenine
Step 1 of 1: adenine phosphoribosyltransferase (EC 2.4.2.7). Genes: apt (F3087_33310, A0A5N0E689)
  AMP + diphosphate = 5-phospho-alpha-D-ribose 1-diphosphate + adenine [RHEA:16609]
